Organism: Mucilaginibacter rubeus. Proteins placed by automatic annotation (unreviewed entries).

Sub-pathway: malonyl-CoA from acetyl-CoA
Step 1 of 1: biotin carboxylase (EC 6.3.4.14). Genes: accC (DEO27_026635, A0A5C1I680)
  N(6)-biotinyl-L-lysyl-[protein] + hydrogencarbonate + ATP = N(6)-carboxybiotinyl-L-lysyl-[protein] + ADP + phosphate + H(+) [RHEA:13501]
Step 1 of 1: acetyl-CoA carboxytransferase (EC 2.1.3.15). Genes: accA (DEO27_019870, A0A5C1I2X1), accD (DEO27_007125, A0A5C1I8K5)
  N(6)-carboxybiotinyl-L-lysyl-[protein] + acetyl-CoA = N(6)-biotinyl-L-lysyl-[protein] + malonyl-CoA [RHEA:54728]

Pathway: malonyl-CoA biosynthesis (lipid metabolism) in Mucilaginibacter rubeus.
